C5-Branched dibasic acid metabolism - Pseudomonas atacamensis
KEGG pathway pata00660
Organism: Pseudomonas atacamensis (Prokaryotes > Bacteria > other Gammaproteobacteria > Pseudomonas)
Genes are placed on KEGG's reference pathway by orthology. The organism may not use every step.
Only part of this genome's gene assignments is listed here.
Class: Metabolism > Carbohydrate metabolism

Isoleucine biosynthesis, pyruvate => 2-oxobutanoate (module M00535, partly present):
(1) Pyruvate => (R)-2-Methylmalate. Reaction R07399.
(2) (R)-2-Methylmalate <=> 2-Methylmaleate. (R)-2-Methylmalate <=> 2-Methylmaleate + H2O (R03896, EC 4.2.1.35). Catalysed by 3-isopropylmalate/(R)-2-methylmalate dehydratase large subunit: leuC (JWU58_17870); 3-isopropylmalate/(R)-2-methylmalate dehydratase small subunit: leuD (JWU58_17865).
(3) 2-Methylmaleate <=> D-erythro-3-Methylmalate. 2-Methylmaleate + H2O <=> D-erythro-3-Methylmalate (R03898, EC 4.2.1.35). Catalysed by 3-isopropylmalate/(R)-2-methylmalate dehydratase large subunit: leuC; 3-isopropylmalate/(R)-2-methylmalate dehydratase small subunit: leuD.
(4) D-erythro-3-Methylmalate <=> 2-Oxobutanoate. 2-Oxobutanoate + CO2 + NADH + H+ <=> D-erythro-3-Methylmalate + NAD+ (R00994, EC 1.1.1.85). Catalysed by 3-isopropylmalate dehydrogenase: leuB (JWU58_17855).

Further reactions:
- Pyruvate => (S)-2-Acetolactate. (S)-2-Acetolactate + CO2 <=> 2 Pyruvate (R00226, EC 2.2.1.6). Catalysed by acetolactate synthase I/II/III large subunit: JWU58_05090; acetolactate synthase I/III small subunit: ilvN (JWU58_05095).
- Itaconate <=> Itaconyl-CoA. ATP + Itaconate + CoA <=> ADP + Orthophosphate + Itaconyl-CoA (R02404, EC 6.2.1.5). Catalysed by succinyl-CoA synthetase alpha subunit: sucD (JWU58_19580); succinyl-CoA synthetase beta subunit: sucC (JWU58_19585).
